# Cell cycle organisation > mitosis and meiosis > metaphase to anaphase transition > Anaphase-Promoting Complex/Cyclosome (APC/C)-dependent ubiquitination

Organism: Cardamine hirsuta
Source: MapMan bin assignment (PLAZA 5.0)

Cell cycle organisation > mitosis and meiosis > metaphase to anaphase transition > Anaphase-Promoting Complex/Cyclosome (APC/C)-dependent ubiquitination > APC/C E3 ubiquitin protein ligase complex (10):
CARHR110420 CARHR006200 CARHR207700 CARHR261990 CARHR072310 CARHR228190 CARHR091530 CARHR108880 CARHR133850 CARHR156870

Cell cycle organisation > mitosis and meiosis > metaphase to anaphase transition > Anaphase-Promoting Complex/Cyclosome (APC/C)-dependent ubiquitination > E2 ubiquitin-conjugating protein (2):
- CARHR040490
- CARHR095590

Cell cycle organisation > mitosis and meiosis > metaphase to anaphase transition > Anaphase-Promoting Complex/Cyclosome (APC/C)-dependent ubiquitination > activator protein (FZR) (3):
CARHR254350 CARHR199590 CARHR229950

Cell cycle organisation > mitosis and meiosis > metaphase to anaphase transition > Anaphase-Promoting Complex/Cyclosome (APC/C)-dependent ubiquitination > activator protein (CDC20) (4):
CARHR193410, CARHR215850, CARHR289350, CARHR057070

Cell cycle organisation > mitosis and meiosis > metaphase to anaphase transition > Anaphase-Promoting Complex/Cyclosome (APC/C)-dependent ubiquitination > regulatory protein (OSD1/UVI4) (2):
- CARHR137300
- CARHR168170

Identifier: 13.3.3.1
Parent bin: Cell cycle organisation > mitosis and meiosis > metaphase to anaphase transition
Child terms with annotated genes: Cell cycle organisation > mitosis and meiosis > metaphase to anaphase transition > Anaphase-Promoting Complex/Cyclosome (APC/C)-dependent ubiquitination > APC/C E3 ubiquitin protein ligase complex (10); Cell cycle organisation > mitosis and meiosis > metaphase to anaphase transition > Anaphase-Promoting Complex/Cyclosome (APC/C)-dependent ubiquitination > E2 ubiquitin-conjugating protein (2); Cell cycle organisation > mitosis and meiosis > metaphase to anaphase transition > Anaphase-Promoting Complex/Cyclosome (APC/C)-dependent ubiquitination > activator protein (FZR) (3); Cell cycle organisation > mitosis and meiosis > metaphase to anaphase transition > Anaphase-Promoting Complex/Cyclosome (APC/C)-dependent ubiquitination > activator protein (CDC20) (4); Cell cycle organisation > mitosis and meiosis > metaphase to anaphase transition > Anaphase-Promoting Complex/Cyclosome (APC/C)-dependent ubiquitination > regulatory protein (OSD1/UVI4) (2)
